EMBL GEMs Alcanivorax jadensis T9: genome-scale metabolic model of Alcanivorax jadensis T9
Built automatically with CarveMe from the RefSeq genome (Machado et al. 2018, PMID 30192979).

The model has 1485 reactions, 1087 metabolites and 731 genes. Metabolites by compartment: cytosol 790, periplasm 179, extracellular space 118.
The model file names no subsystems; reactions are grouped by the subsystem or pathway that their identifiers have in BiGG, VMH, KEGG or MetaCyc, so a group may be only a fragment of its pathway.

Subsystems (reactions, genes):
- Glycerophospholipid metabolism: 175, 25
- Cofactor and Prosthetic Group Biosynthesis: 128, 116
- Cell Envelope Biosynthesis: 121, 45
- Exchange and demand reactions: 121, 0
- Transport, Inner Membrane: 102, 34
- Nucleotide Salvage Pathway: 65, 41
- Alternate Carbon Metabolism: 56, 49
- Transport, Outer Membrane Porin: 54, 3
- Membrane Lipid Metabolism: 53, 35
- Transport: 41, 34
- Lipopolysaccharide Biosynthesis / Recycling: 38, 21
- Inorganic Ion Transport and Metabolism: 32, 27
- Arginine and proline metabolism: 27, 26
- Murein Recycling: 25, 20
- Purine and Pyrimidine Biosynthesis: 25, 24
- Transport, extracellular: 23, 22
- Transport, Outer Membrane: 22, 11
- Oxidative Phosphorylation: 22, 45
- Tyrosine, Tryptophan, and Phenylalanine Metabolism: 20, 23
- Valine, leucine, and isoleucine metabolism: 18, 17
- Lysine metabolism: 16, 7
- Reactions with no subsystem: 15, 10
- Cysteine Metabolism: 13, 14
- Methionine Metabolism: 13, 12
- Glycolysis / Gluconeogenesis: 12, 16
- Threonine and Lysine Metabolism: 12, 14
- Murein Biosynthesis: 12, 9
- Citric Acid Cycle: 11, 17
- PHAs Metabolism: 10, 1
- Histidine metabolism: 10, 11
- Folate Metabolism: 10, 9
- Nitrogen metabolism: 8, 5
- Alanine and Aspartate Metabolism: 6, 10
- Aromatic Compound degradation: 6, 3
- Pentose phosphate pathway: 6, 5
- Glutamate metabolism: 6, 7
- Anaplerotic Reactions: 6, 6
- Aromatic Compounds Degradation, B Ketoadipate pathway: 5, 1
- Lipids: 5, 4
- Pyruvate metabolism: 5, 6
- Vitamins and Cofactor Biosynthesis: 5, 3
- Valine, leucine and isoleucine degradation: 5, 2
- Central Metabolism: 5, 3
- Glycine and Serine Metabolism: 5, 6
- Amino acids and related molecules: 5, 2
- Tyrosine metabolism: 4, 1
- Butanoate metabolism: 4, 3
- Methylglyoxal Metabolism: 4, 5
- NAD Metabolism: 4, 3
- 4 hydroxyphenylacetate catabolism: 3, 1
- Fatty Acid Degradation: 3, 6
- TCA cycle: 3, 3
- Glycine, serine and threonine metabolism: 3, 2
- Other Amino Acid Metabolism: 3, 5
- Folate biosynthesis: 3, 2
- Fatty acid activation: 3, 4
- Carbohydrates and related molecules: 3, 2
- Glycine, serine, alanine, and threonine metabolism: 3, 2
- Propanoate metabolism: 2, 2
- Glycerolipid metabolism: 2, 3
- Membrane bioenergetics: 2, 1
- Fatty Acid Metabolism: 2, 1
- Riboflavin metabolism: 2, 2
- Galactose metabolism: 2, 0
- Glyoxylate and dicarboxylate metabolism: 2, 2
- Glutathione metabolism: 2, 3
- Sulfur metabolism: 2, 0
- Biomass and maintenance functions: 2, 3
- Amino Acid Metabolism: 2, 3
- Gluconeogenesis: 2, 2
- Respiration: 2, 2
- Benzoate degradation: 1, 1
- Aminosugars metabolism: 1, 0
- Carbohydrate Metabolism: 1, 0
- Pyruvate Met: 1, 1
- Nucleotide Metabolism: 1, 0
- Coenzymes and prosthetic groups: 1, 0
- Stickland Reaction: 1, 1
- Transport, ABC system: 1, 0
- Alternate Carbon and Nitrogen source, Amines and Polyamines Metabolism: 1, 1
- Pyrimidine metabolism: 1, 1
- Purine metabolism: 1, 1
- Wood Ljungadhl Pathway: 1, 1
- Phosphate and sulfur: 1, 0
- Energy Metabolism: 1, 0
- Photosynthesis: 1, 0
- Membrane Metabolism: 1, 0
- Terpenoid backbone biosynthesis: 1, 1
- Citrate cycle (TCA cycle): 1, 1
- Channel-type facilitator: 1, 6
- Anaplerotic Pathway: 1, 0
- Polyprenyl Metabolism: 1, 1
- Inositol phosphate metabolism: 1, 0
- Other: 1, 0
- Nitrite metabolism: 1, 1
- Putative Transporters: 1, 1
- Redox Metabolism: 1, 1
- Vitamin B6 metabolism: 1, 1
- Pyridoxine Metabolism: 1, 1
- Nucleotides: 1, 1
- PEP-dependent transporter: 1, 0
- Alanine, aspartate and glutamate metabolism: 1, 0
- Oxidoreduction of electron transfer metabolites: 1, 1
- SUCC transport: 1, 1
- Cofactor and Prosthetic Group Metabolism: 1, 5
- Tryptophan metabolism: 1, 3
- Aminosugar metabolism: 1, 2

Biomass reaction Biomass reaction: 0.000215957 10-Formyltetrahydrofolate + 0.497466 L-Alanine + 0.000215957 S-Adenosyl-L-methionine + 0.286451 L-Arginine + 0.233442 L-Asparagine + 0.233442 L-Aspartate + 52.4155 ATP + 0.00504062 Calcium + 0.00504062 Chloride + 0.000557809 Coenzyme A + 9.68419e-05 Co2+ + 0.129292 CTP + 0.000686609 Cu2+ + 0.0886878 L-Cysteine + 0.0253397 DATP + 0.0261638 DCTP + 0.0261638 DGTP + 0.0253397 DTTP + 0.000215957 Flavin adenine dinucleotide oxidized + 0.00650293 Fe2+ + 0.00756142 Fe3+ + 0.254849 L-Glutamine + 0.254849 L-Glutamate + 0.59329 Glycine + 0.208303 GTP + 47.0666 H2O + 0.0917461 L-Histidine + 0.281354 L-Isoleucine + 0.189029 Potassium + 0.436303 L-Leucine + 0.332324 L-Lysine + 0.148832 L-Methionine + 0.00840103 Magnesium + 0.000215957 5,10-Methylenetetrahydrofolate + 0.000669178 Mn2+ + 9.68419e-05 Menaquinol 8 + 0.00177318 Nicotinamide adenine dinucleotide + 0.000432883 Nicotinamide adenine dinucleotide phosphate + 0.179414 L-Phenylalanine + 0.214074 L-Proline + 0.000215957 Pyridoxal 5'-phosphate + 0.000215957 Riboflavin + 0.208977 L-Serine + 0.004201 Sulfate + 0.000215957 5,6,7,8-Tetrahydrofolate + 0.000215957 Thiamine diphosphate + 0.245675 L-Threonine + 0.0550478 L-Tryptophan + 0.133541 L-Tyrosine + 0.0968419 Undecaprenyl-diphospho-N-acetylmuramoyl-(N-acetylglucosamine)-L-ala-D-glu-meso-2,6-diaminopimeloyl-D-ala-D-ala + 0.139553 UTP + 0.409798 L-Valine + 0.000330231 Zinc => 52.2462 ADP + 52.2462 H+ + 52.242 Phosphate + 0.749462 Diphosphate